MapMan bin: Protein translocation > nucleus > nucleocytoplasmic transport > cargo receptor activities > export karyopherin (XPO1)
Species: Utricularia gibba
Database: MapMan bin assignment (PLAZA 5.0)
Identifier: 23.5.1.2.9
Parent bin: Protein translocation > nucleus > nucleocytoplasmic transport > cargo receptor activities

Genes assigned to this bin (2):
- unitig_62.g23840
- unitig_52.g16853
